Pathway: Steroid degradation - Cytobacillus gottheilii
KEGG pathway cgot00984
Organism: Cytobacillus gottheilii (Prokaryotes > Bacteria > Bacilli > Cytobacillus)
Projected from a reference pathway through KEGG orthologs, so not all of it need apply to this organism.
Only part of this genome's gene assignments is listed here.
Class: Metabolism > Xenobiotics biodegradation and metabolism

Reactions:
- 3-[(3aS,4S,5R,7aS)-5-Hydroxy-7a-methyl-1-oxooctahydro-1H-inden-4-yl]-3-oxopropanoyl-CoA => Acetyl-CoA + (3aS,4S,5R,7aS)-5-Hydroxy-7a-methyl-1-oxooctahydro-1H-indene-4-carboxyl-CoA. 3-[(3aS,4S,5R,7aS)-5-Hydroxy-7a-methyl-1-oxooctahydro-1H-inden-4-yl]-3-oxopropanoyl-CoA + CoA <=> (3aS,4S,5R,7aS)-5-Hydroxy-7a-methyl-1-oxooctahydro-1H-indene-4-carboxyl-CoA + Acetyl-CoA (R13479, EC 2.3.1.16). Catalysed by acetyl-CoA acyltransferase: J1899_18915.
- 9-Carboxy-6-methyl-3,7-dioxononanoyl-CoA => Acetyl-CoA + 7-Carboxy-4-methyl-5-oxoheptanoyl-CoA. 9-Carboxy-6-methyl-3,7-dioxononanoyl-CoA + CoA <=> 7-Carboxy-4-methyl-5-oxoheptanoyl-CoA + Acetyl-CoA (R13483, EC 2.3.1.16). Catalysed by acetyl-CoA acyltransferase: J1899_18915.
- 3,24-Dioxocholest-4-en-26-oyl-CoA => Propanoyl-CoA + 3-Oxochol-4-en-24-oyl-CoA. 3,24-Dioxocholest-4-en-26-oyl-CoA + CoA <=> 3-Oxochol-4-en-24-oyl-CoA + Propanoyl-CoA (R13467, EC 2.3.1.16). Catalysed by acetyl-CoA acyltransferase: J1899_18915.
- 3,22-Dioxochol-4-en-24-oyl-CoA => Acetyl-CoA + 3-Oxopregnene-20-carboxyl-CoA. 3,22-Dioxochol-4-en-24-oyl-CoA + CoA <=> 3-Oxopregnene-20-carboxyl-CoA + Acetyl-CoA (R13471, EC 2.3.1.16). Catalysed by acetyl-CoA acyltransferase: J1899_18915.
